Siroheme biosynthesis in Candidatus Blochmanniella vafra str. BVAF

Class: Porphyrin-containing compound metabolism. Proteins placed by automatic annotation (unreviewed entries).

Sub-pathway: precorrin-2 from uroporphyrinogen III
Step 1 of 1: uroporphyrinogen-III C-methyltransferase (EC 2.1.1.107); precorrin-2 dehydrogenase (EC 1.3.1.76); sirohydrochlorin ferrochelatase (EC 4.99.1.4). Genes: cysG (BVAF_162, E8Q5S2)
  uroporphyrinogen III + 2 S-adenosyl-L-methionine = precorrin-2 + 2 S-adenosyl-L-homocysteine + H(+) [RHEA:32459]
  precorrin-2 + NAD(+) = sirohydrochlorin + NADH + 2 H(+) [RHEA:15613]
  siroheme + 2 H(+) = sirohydrochlorin + Fe(2+) [RHEA:24360]
